Lipoprotein biosynthesis (diacylglyceryl transfer) in Mycolicibacterium sarraceniae

Class: Protein modification. Proteins placed by automatic annotation (unreviewed entries).

Member: phosphatidylglycerol--prolipoprotein diacylglyceryl transferase (EC 2.5.1.145). Genes: lgt (MSAR_43240, A0A7I7SWM8)
  L-cysteinyl-[prolipoprotein] + a 1,2-diacyl-sn-glycero-3-phospho-(1'-sn-glycerol) = an S-1,2-diacyl-sn-glyceryl-L-cysteinyl-[prolipoprotein] + sn-glycerol 1-phosphate + H(+) [RHEA:56712]
